MapMan bin: Redox homeostasis > glutathione-based redox regulation > glutathione degradation
Species: Acer truncatum
Database: MapMan bin assignment (PLAZA 5.0)
Identifier: 10.3.2
Parent bin: Redox homeostasis > glutathione-based redox regulation
Child terms with annotated genes: Redox homeostasis > glutathione-based redox regulation > glutathione degradation > gamma-glutamyl cyclotransferase (2); Redox homeostasis > glutathione-based redox regulation > glutathione degradation > oxoprolinase (1); Redox homeostasis > glutathione-based redox regulation > glutathione degradation > deaminated-glutathione amidase (1)

Redox homeostasis > glutathione-based redox regulation > glutathione degradation > gamma-glutamyl cyclotransferase (2):
Atru.chr13.1432, Atru.chr7.2691

Redox homeostasis > glutathione-based redox regulation > glutathione degradation > oxoprolinase (1):
Atru.chr12.1853

Redox homeostasis > glutathione-based redox regulation > glutathione degradation > deaminated-glutathione amidase (1):
Atru.chr12.602
